EMBL GEMs Streptococcus pseudoporcinus LQ 940 04: Membrane Metabolism
Organism: Streptococcus pseudoporcinus LQ 940 04
9 reactions and 1 gene.
The model file names no subsystems; reactions are grouped by the subsystem or pathway that their identifiers have in BiGG, VMH, KEGG or MetaCyc, so a group may be only a fragment of its pathway.

1. FASm220
   3 H+ + (S)-Methylmalonyl-CoA + 2 Nicotinamide adenine dinucleotide phosphate - reduced + Arachidic acid → CO2 + Coenzyme A + H2O + 2 Nicotinamide adenine dinucleotide phosphate + Methyl behenic acid  (cytosol)
   Genes: EL147_RS04950 [WP_007895534_1]

2. FASm240
   3 H+ + (S)-Methylmalonyl-CoA + 2 Nicotinamide adenine dinucleotide phosphate - reduced + Methyl behenic acid → CO2 + Coenzyme A + H2O + 2 Nicotinamide adenine dinucleotide phosphate + Dimethyl lignoceric acid  (cytosol)
   Genes: EL147_RS04950 [WP_007895534_1]

3. FASm260
   3 H+ + (S)-Methylmalonyl-CoA + 2 Nicotinamide adenine dinucleotide phosphate - reduced + Dimethyl lignoceric acid → CO2 + Coenzyme A + H2O + 2 Nicotinamide adenine dinucleotide phosphate + Tri-methyl hexacosanoate  (cytosol)
   Genes: EL147_RS04950 [WP_007895534_1]

4. FASm280
   3 H+ + (S)-Methylmalonyl-CoA + 2 Nicotinamide adenine dinucleotide phosphate - reduced + Tri-methyl hexacosanoate → CO2 + Coenzyme A + H2O + 2 Nicotinamide adenine dinucleotide phosphate + Tetra-methyl octacosanoate  (cytosol)
   Genes: EL147_RS04950 [WP_007895534_1]

5. PDIMAS
   2 H+ + 2 Tetra-methyl octacosanoate + Phthiocerol A → 2 H2O + Phthiocerol dimycocerosate A (Mtb)  (cytosol)

6. PREPTHS
   14 H+ + 2 Malonyl-CoA + 2 (S)-Methylmalonyl-CoA + 10 Nicotinamide adenine dinucleotide phosphate - reduced + Eicosanoyl-ACP (n-C20:0) → 2 CO2 + 4 Coenzyme A + 5 H2O + 10 Nicotinamide adenine dinucleotide phosphate + Phthiocerol precursor bound ACP  (cytosol)

7. PREPHACPH
   H2O + Phthiocerol precursor bound ACP → Acyl carrier protein + H+ + Phthiocerol precursor  (cytosol)

8. PHTHDLS
   H+ + Phthiocerol precursor → CO2 + Phthiodolone  (cytosol)

9. PHTHS
   S-Adenosyl-L-methionine + Nicotinamide adenine dinucleotide phosphate - reduced + Phthiodolone → S-Adenosyl-L-homocysteine + Nicotinamide adenine dinucleotide phosphate + Phthiocerol A  (cytosol)